Organism: Extibacter muris. Proteins placed by automatic annotation (unreviewed entries).

Sub-pathway: (R)-pantoate from 3-methyl-2-oxobutanoate
Step 2 of 2: 2-dehydropantoate 2-reductase (EC 1.1.1.169). Genes: E1963_07285 (A0A4R4FGY2)
  (R)-pantoate + NADP(+) = 2-dehydropantoate + NADPH + H(+) [RHEA:16233]

Pathway: (R)-pantothenate biosynthesis (cofactor biosynthesis) in Extibacter muris.
